Protoheme biosynthesis in Lentzea aerocolonigenes

Class: Porphyrin-containing compound metabolism. Proteins placed by automatic annotation (unreviewed entries).

Member: coproporphyrinogen III oxidase (coproporphyrin-forming) (EC 1.3.3.15). Genes: UK23_29730 (A0A0F0GQW2)
  coproporphyrinogen III + 3 O2 = coproporphyrin III + 3 H2O2 [RHEA:43436]
Member: coproporphyrin ferrochelatase (EC 4.99.1.9). Genes: cpfC (UK23_15875, A0A0F0H5B2)
  Fe-coproporphyrin III + 2 H(+) = coproporphyrin III + Fe(2+) [RHEA:49572]
